Responses to stimuli: biotic stimuli and stresses

Organism: Secale cereale
Source: Plant Reactome R-SCR-9612650; GO: response to stimulus (GO:0050896)

Inferred computationally, by protein orthology, from the curated rice pathway; names of forms and residue numbers follow that pathway's proteins.

Sub-pathways:
- Recognition of fungal and bacterial pathogens and immunity response

Participating genes (sub-pathways included) (12): SECCE1Rv1G0004110, SECCE2Rv1G0075100, SECCE2Rv1G0076780, SECCE3Rv1G0168510, SECCE3Rv1G0172120, SECCE3Rv1G0214110, SECCE4Rv1G0254310, SECCE5Rv1G0308470, SECCE5Rv1G0330570, SECCE5Rv1G0367960, SECCE5Rv1G0371890, SECCE7Rv1G0483160